Clusters of the STRING functional association network
Organism: Methanospirillum hungatei JF-1
Each line gives the genes, then the name.

MHUN_RS02265, MHUN_RS05900, rps5, eif2b, rps6e, prf1, eif2g, rps4, yciH, eif1a-2 -> Translational initiation, and eRF1 domain 3
MHUN_RS02715, MHUN_RS02720, MHUN_RS02725, MHUN_RS02730, MHUN_RS02740, MHUN_RS02745, MHUN_RS02750, MHUN_RS03490, MHUN_RS03495, MHUN_RS05030, MHUN_RS05250, MHUN_RS05255, MHUN_RS05260, MHUN_RS05265, MHUN_RS17330, MHUN_RS06510, MHUN_RS06515, wtpC, MHUN_RS07000, tsaA, modA, MHUN_RS07360, MHUN_RS07540, moaA, dmpI, MHUN_RS10250, MHUN_RS10255, MHUN_RS10260, MHUN_RS10270, MHUN_RS10275, MHUN_RS10400, MHUN_RS10425, MHUN_RS10430, MHUN_RS10440, fdhD, MHUN_RS10595, MHUN_RS10735, MHUN_RS19530, mobB, MHUN_RS11345, fdhD-2, MHUN_RS11475, MHUN_RS11480, MHUN_RS11545, MHUN_RS11550, moaC, MHUN_RS12865 -> Mixed, incl. Prosthetic group metabolic process, and Molybdate ion transport
MHUN_RS02715, MHUN_RS02720, MHUN_RS02725, MHUN_RS02730, MHUN_RS02740, MHUN_RS02745, MHUN_RS02750, MHUN_RS03490, MHUN_RS03495, MHUN_RS05030, wtpC, MHUN_RS07000, tsaA, modA, moaA, dmpI, MHUN_RS10250, MHUN_RS10255, MHUN_RS10260, MHUN_RS10270, MHUN_RS10275, MHUN_RS10400, MHUN_RS10425, MHUN_RS10430, MHUN_RS10440, fdhD, MHUN_RS10595, mobB, MHUN_RS11345, fdhD-2, MHUN_RS11475, MHUN_RS11480, moaC, MHUN_RS12865 -> Prosthetic group metabolic process, and Molybdate ion transport
MHUN_RS02740, MHUN_RS02745, MHUN_RS02750, MHUN_RS03490, MHUN_RS03495, MHUN_RS05030, wtpC, MHUN_RS07000, tsaA, modA, moaA, MHUN_RS10250, MHUN_RS10255, MHUN_RS10260, MHUN_RS10270, MHUN_RS10275, MHUN_RS10425, MHUN_RS10430, MHUN_RS10440, fdhD, MHUN_RS10595, mobB, MHUN_RS11345, fdhD-2, MHUN_RS11475, MHUN_RS11480, moaC, MHUN_RS12865 -> Prosthetic group metabolic process, and Molybdate ion transport
MHUN_RS02740, MHUN_RS02745, MHUN_RS02750, MHUN_RS03490, MHUN_RS03495, MHUN_RS05030, moaA, MHUN_RS10250, MHUN_RS10255, MHUN_RS10260, fdhD, MHUN_RS10595, mobB, MHUN_RS11345, fdhD-2, MHUN_RS11475, MHUN_RS11480, moaC, MHUN_RS12865 -> Prosthetic group metabolic process
MHUN_RS02740, MHUN_RS02745, MHUN_RS02750, moaA, MHUN_RS10250, MHUN_RS10255, MHUN_RS10260, MHUN_RS10595, MHUN_RS11345, MHUN_RS11475, MHUN_RS11480, moaC, MHUN_RS12865 -> Sulfur relay system, and MoeA, N-terminal and linker domain
moaA, MHUN_RS10250, MHUN_RS10255, MHUN_RS10595, moaC, MHUN_RS12865 -> MoaB/Mog domain, and Molybdenum cofactor biosynthesis
MHUN_RS02740, MHUN_RS02745, MHUN_RS02750, MHUN_RS11475, MHUN_RS11480 -> Sulfur relay system
MHUN_RS05900, rps5, eif2b, rps6e, eif2g -> Initiation factor, and Small ribosomal subunit
wtpC, MHUN_RS07000, tsaA, modA, MHUN_RS10270, MHUN_RS10275, MHUN_RS10425, MHUN_RS10430, MHUN_RS10440 -> Molybdate ion transport, and NifC-like ABC-type porter
wtpC, MHUN_RS07000, modA, MHUN_RS10425, MHUN_RS10430 -> NifC-like ABC-type porter, and Molybdate ABC transporter, substrate-binding protein
MHUN_RS05250, MHUN_RS05255, MHUN_RS05260, MHUN_RS05265, MHUN_RS07360, MHUN_RS07540, MHUN_RS10735, MHUN_RS19530 -> Mixed, incl. 4Fe-4S binding domain, and Chagasin-like superfamily
MHUN_RS01320, MHUN_RS02400, MHUN_RS05790, tes, MHUN_RS05810, MHUN_RS10170, MHUN_RS10175, MHUN_RS11200, MHUN_RS11205, MHUN_RS11210, MHUN_RS11215, MHUN_RS11220, MHUN_RS11225, MHUN_RS11230, MHUN_RS11235, MHUN_RS11240, MHUN_RS11245, MHUN_RS11455, Mhun_2206, MHUN_RS11485, MHUN_RS11490, iscS, nifU, MHUN_RS11540, MHUN_RS14900 -> Mixed, incl. Aminotransferase class V domain, and Iron-sulfur cluster assembly
MHUN_RS01320, MHUN_RS02400, MHUN_RS05790, tes, MHUN_RS05810, MHUN_RS11455, Mhun_2206, MHUN_RS11485, MHUN_RS11490, iscS, nifU, MHUN_RS11540, MHUN_RS14900 -> Mixed, incl. Aminotransferase class V domain, and Iron-sulfur cluster assembly
MHUN_RS02400, MHUN_RS11455, iscS, nifU, MHUN_RS11540, MHUN_RS14900 -> Cysteine desulfurase, and Iron-sulfur cluster assembly
MHUN_RS11200, MHUN_RS11205, MHUN_RS11210, MHUN_RS11215, MHUN_RS11220, MHUN_RS11225, MHUN_RS11230, MHUN_RS11235, MHUN_RS11240, MHUN_RS11245 -> Mixed, incl. Nitrogen fixation, and NUBPL iron-transfer P-loop NTPase
MHUN_RS11210, MHUN_RS11220, MHUN_RS11225, MHUN_RS11230, MHUN_RS11235 -> MTH1175 domain, and NUBPL iron-transfer P-loop NTPase
MHUN_RS00415, MHUN_RS00425, MHUN_RS00430, MHUN_RS00435, MHUN_RS00440, MHUN_RS00460, MHUN_RS00465, MHUN_RS00470, MHUN_RS00520, MHUN_RS00525, MHUN_RS10240, MHUN_RS11465, MHUN_RS13450 -> Mixed, incl. Aliphatic sulfonates-binding protein, and Sulfur metabolism
MHUN_RS00460, MHUN_RS00465, MHUN_RS00470, MHUN_RS10240, MHUN_RS11465, MHUN_RS13450 -> Aliphatic sulfonates-binding protein, and Sulfur metabolism
MHUN_RS00415, MHUN_RS00425, MHUN_RS00430, MHUN_RS00435, MHUN_RS00440 -> Mixed, incl. Nitroreductase
MHUN_RS00690, MHUN_RS04675, MHUN_RS04680, MHUN_RS04685, MHUN_RS04830, MHUN_RS04835, MHUN_RS04840, MHUN_RS04845, MHUN_RS04850, MHUN_RS04855, MHUN_RS06580, MHUN_RS06885, MHUN_RS08975, MHUN_RS08980, MHUN_RS09280, MHUN_RS11730, MHUN_RS12215, MHUN_RS12220, MHUN_RS12225, MHUN_RS12230, MHUN_RS13875, MHUN_RS13880, MHUN_RS15010, MHUN_RS15015, MHUN_RS15020, MHUN_RS15025 -> Mostly uncharacterized, incl. Ferredoxin thioredoxin reductase catalytic beta chain, and Amino sugar biosynthetic process
MHUN_RS00690, MHUN_RS04830, MHUN_RS04835, MHUN_RS04840, MHUN_RS04845, MHUN_RS04850, MHUN_RS04855, MHUN_RS06580, MHUN_RS06885, MHUN_RS09280, MHUN_RS12215, MHUN_RS12220, MHUN_RS12225, MHUN_RS12230 -> Mixed, incl. Ferredoxin thioredoxin reductase catalytic beta chain, and Nucleoid
MHUN_RS04830, MHUN_RS04835, MHUN_RS04840, MHUN_RS04845, MHUN_RS04850, MHUN_RS04855 -> Mixed, incl. Glutaredoxin, and Protein deacylation
MHUN_RS04675, MHUN_RS04680, MHUN_RS04685, MHUN_RS08975, MHUN_RS08980, MHUN_RS11730, MHUN_RS13875, MHUN_RS13880, MHUN_RS15010, MHUN_RS15015, MHUN_RS15020, MHUN_RS15025 -> Mixed, incl. Amino sugar biosynthetic process, and Major Facilitator Superfamily
MHUN_RS04675, MHUN_RS04680, MHUN_RS04685, MHUN_RS08975, MHUN_RS08980 -> Mixed, incl. Glucosamine 6-phosphate N-acetyltransferase activity, and Phosphate-starvation-inducible E family
MHUN_RS03425, MHUN_RS03430, MHUN_RS03440, MHUN_RS05560, MHUN_RS06680, MHUN_RS08140, MHUN_RS08145, MHUN_RS08150, MHUN_RS14680, MHUN_RS14685, MHUN_RS14690 -> Mixed, incl. Sulfuric ester hydrolase activity, and Beta-lactamase
MHUN_RS03425, MHUN_RS03430, MHUN_RS03440, MHUN_RS08140, MHUN_RS08145, MHUN_RS08150 -> Mixed, incl. tRNA 3-trailer cleavage, and 4Fe4S-binding SPASM domain
MHUN_RS05560, MHUN_RS06680, MHUN_RS14680, MHUN_RS14685, MHUN_RS14690 -> Mixed, incl. Beta-lactamase, and Sulfate transport
MHUN_RS01750, MHUN_RS03115, MHUN_RS03120, MHUN_RS03125, MHUN_RS19685, MHUN_RS03135, MHUN_RS15230, MHUN_RS15235, MHUN_RS15250, top6B, top6A, MHUN_RS15945, MHUN_RS15950, MHUN_RS15955, MHUN_RS17895, MHUN_RS15985 -> Mixed, incl. DNA unwinding involved in DNA replication, and Cell cycle process
MHUN_RS01750, MHUN_RS03115, MHUN_RS03120, MHUN_RS03125, MHUN_RS19685, MHUN_RS03135, MHUN_RS15230, MHUN_RS15235, MHUN_RS15250, top6B, top6A -> Mixed, incl. DNA unwinding involved in DNA replication, and Crp-type HTH domain
MHUN_RS03115, MHUN_RS03120, MHUN_RS03125, MHUN_RS19685, MHUN_RS03135 -> Mixed, incl. Beta-propeller repeat, and Calcineurin-like phosphoesterase
MHUN_RS15230, MHUN_RS15235, MHUN_RS15250, top6B, top6A -> Mixed, incl. DNA unwinding involved in DNA replication
MHUN_RS15945, MHUN_RS15950, MHUN_RS15955, MHUN_RS17895, MHUN_RS15985 -> Cell cycle process, and Cytoplasmic translational initiation
MHUN_RS00160, MHUN_RS00165, MHUN_RS00170, MHUN_RS00175, MHUN_RS00180, MHUN_RS01000, MHUN_RS01005, MHUN_RS01010, MHUN_RS01015, MHUN_RS01020, MHUN_RS01025, MHUN_RS17000, MHUN_RS01035, MHUN_RS01040, MHUN_RS01045, MHUN_RS01050, MHUN_RS01060, MHUN_RS01065, MHUN_RS01085, MHUN_RS01090, MHUN_RS01095, MHUN_RS01100, MHUN_RS01105, MHUN_RS01110, MHUN_RS01115, MHUN_RS01120, MHUN_RS01125, MHUN_RS01215, MHUN_RS01220, MHUN_RS01225, MHUN_RS01230, MHUN_RS01235, MHUN_RS01680, MHUN_RS01685, MHUN_RS01690, MHUN_RS01695, MHUN_RS01700, MHUN_RS02500, MHUN_RS02505, MHUN_RS02510, MHUN_RS02545, MHUN_RS02550, MHUN_RS03380, MHUN_RS03650, MHUN_RS06825, MHUN_RS08475, MHUN_RS08480, MHUN_RS08485, MHUN_RS08490, MHUN_RS09645, MHUN_RS10600, MHUN_RS10660, ftsA, MHUN_RS13885 -> Mixed, incl. Quorum sensing, and Peptide transport
MHUN_RS01000, MHUN_RS01005, MHUN_RS01015, MHUN_RS01020, MHUN_RS01025, MHUN_RS01045, MHUN_RS01050, MHUN_RS01060, MHUN_RS01065, MHUN_RS01085, MHUN_RS01090, MHUN_RS01095, MHUN_RS01100, MHUN_RS01105, MHUN_RS01110, MHUN_RS01115, MHUN_RS01120, MHUN_RS01125, MHUN_RS01215, MHUN_RS01220, MHUN_RS01225, MHUN_RS01230, MHUN_RS01235 -> Latent infection - Other responses of Mtb to phagocytosis, and Peptide transport
MHUN_RS01000, MHUN_RS01005, MHUN_RS01015, MHUN_RS01020, MHUN_RS01025, MHUN_RS01045, MHUN_RS01050, MHUN_RS01060, MHUN_RS01065, MHUN_RS01085, MHUN_RS01090, MHUN_RS01095, MHUN_RS01215, MHUN_RS01220, MHUN_RS01225, MHUN_RS01230, MHUN_RS01235 -> Latent infection - Other responses of Mtb to phagocytosis, and Peptide transport
MHUN_RS01045, MHUN_RS01050, MHUN_RS01060, MHUN_RS01065, MHUN_RS01085, MHUN_RS01090, MHUN_RS01095, MHUN_RS01215, MHUN_RS01220, MHUN_RS01225, MHUN_RS01230, MHUN_RS01235 -> Latent infection - Other responses of Mtb to phagocytosis, and Peptide transport
MHUN_RS01065, MHUN_RS01085, MHUN_RS01090, MHUN_RS01095, MHUN_RS01215 -> Peptide transport, and Solute-binding protein family 5, conserved site
MHUN_RS01000, MHUN_RS01005, MHUN_RS01015, MHUN_RS01020, MHUN_RS01025 -> Peptide transport, and Solute-binding protein family 5, conserved site
MHUN_RS01100, MHUN_RS01105, MHUN_RS01110, MHUN_RS01115, MHUN_RS01125 -> Peptide transport, and Solute-binding protein family 5
